Ribosome 50S subunit in Trabulsiella odontotermitis TBY01

Genome GCF_030053895.1 (Gammaproteobacteria); 14 of 33 orthologous groups present.

- RplA, Ribosomal protein L1 (COG0081): QMG90_RS20785 (WP_283281600.1, 235 aa)
- RplB, Ribosomal protein L2 (COG0090): QMG90_RS01645 (WP_054181092.1, 273 aa)
- RplE, Ribosomal protein L5 (COG0094): QMG90_RS01690 (WP_049847031.1, 179 aa)
- RplF, Ribosomal protein L6P/L9E (COG0097): QMG90_RS01705 (WP_054181091.1, 177 aa)
- RplI, Ribosomal protein L9 (COG0359): QMG90_RS19445 (WP_038156237.1, 149 aa)
- RplJ, Ribosomal protein L10 (COG0244): QMG90_RS20780 (WP_003862338.1, 165 aa)
- RplK, Ribosomal protein L11 (COG0080): QMG90_RS20790 (WP_038160592.1, 142 aa)
- RplL, Ribosomal protein L7/L12 (COG0222): QMG90_RS20775 (WP_038160598.1, 123 aa)
- RplO, Ribosomal protein L15 (COG0200): QMG90_RS01725 (WP_054181090.1, 144 aa)
- RplX, Ribosomal protein L24 (COG0198): QMG90_RS01685 (WP_038158520.1, 104 aa)
- RplY, Ribosomal protein L25 (general stress protein Ctc) (COG1825): QMG90_RS08155 (WP_283283326.1, 94 aa)
- RpmE, Ribosomal protein L31 (COG0254): QMG90_RS12435 (WP_283279936.1, 86 aa), QMG90_RS21540 (WP_049847383.1, 70 aa)
- RpmI, Ribosomal protein L35 (COG0291): QMG90_RS12140 (WP_001124225.1, 65 aa)
- RpmJ, Ribosomal protein L36 (COG0257): QMG90_RS01735 (WP_000868187.1, 38 aa), QMG90_RS12430 (WP_049847774.1, 46 aa)
Not found in this genome: RplC (COG0087), RplD (COG0088), RplM (COG0102), RplN (COG0093), RplP (COG0197), RplQ (COG0203), RplR (COG0256), RplS (COG0335), RplT (COG0292), RplU (COG0261), RplV (COG0091), RplW (COG0089), RpmA (COG0211), RpmB (COG0227), RpmC (COG0255), RpmD (COG1841), RpmF (COG0333), RpmG (COG0267), RpmH (COG0230)
